A KEGG organism pathway
Organism: Penicillium rubens (Eukaryotes > Fungi > Ascomycetes > Eurotiomycetes)
Genes are placed on KEGG's reference pathway by orthology. The organism may not use every step.

## Reactions
1D-myo-Inositol 3-phosphate => myo-Inositol. 1D-myo-Inositol 3-phosphate + H2O <=> myo-Inositol + Orthophosphate (R01187, EC 3.1.3.25). Catalysed by myo-inositol-1(or 4)-monophosphatase: N7525_000077, N7525_003332.
myo-Inositol + CDP-diacylglycerol => 1-Phosphatidyl-D-myo-inositol. CDP-diacylglycerol + myo-Inositol <=> CMP + 1-Phosphatidyl-D-myo-inositol (R01802, EC 2.7.8.11). Catalysed by CDP-diacylglycerol--inositol 3-phosphatidyltransferase: N7525_010327.
1-Phosphatidyl-D-myo-inositol => 1,2-Diacyl-sn-glycerol + Inositol 1-phosphate. 1-Phosphatidyl-D-myo-inositol + H2O <=> Inositol 1-phosphate + 1,2-Diacyl-sn-glycerol (R03332, EC 3.1.4.11). Catalysed by phosphatidylinositol phospholipase C, delta: N7525_002957.
Inositol 1-phosphate => myo-Inositol. Inositol 1-phosphate + H2O <=> myo-Inositol + Orthophosphate (R01185, EC 3.1.3.25). Catalysed by myo-inositol-1(or 4)-monophosphatase: N7525_000077, N7525_003332.
Phosphatidate => CDP-diacylglycerol. CTP + Phosphatidate <=> Diphosphate + CDP-diacylglycerol (R01799, EC 2.7.7.41). Catalysed by phosphatidate cytidylyltransferase: N7525_005163.
1-Phosphatidyl-D-myo-inositol => 1-Phosphatidyl-1D-myo-inositol 4-phosphate. ATP + 1-Phosphatidyl-D-myo-inositol <=> ADP + 1-Phosphatidyl-1D-myo-inositol 4-phosphate (R03361, EC 2.7.1.67). Catalysed by phosphatidylinositol 4-kinase A: N7525_009308; phosphatidylinositol 4-kinase type 2: N7525_001422.
1-Phosphatidyl-1D-myo-inositol 4-phosphate => 1-Phosphatidyl-D-myo-inositol 4,5-bisphosphate. ATP + 1-Phosphatidyl-1D-myo-inositol 4-phosphate <=> ADP + 1-Phosphatidyl-D-myo-inositol 4,5-bisphosphate (R03469, EC 2.7.1.68). Catalysed by 1-phosphatidylinositol-4-phosphate 5-kinase: N7525_009217.
1-Phosphatidyl-D-myo-inositol 4,5-bisphosphate => D-myo-Inositol 1,4,5-trisphosphate + 1,2-Diacyl-sn-glycerol. 1-Phosphatidyl-D-myo-inositol 4,5-bisphosphate + H2O <=> D-myo-Inositol 1,4,5-trisphosphate + 1,2-Diacyl-sn-glycerol (R03435, EC 3.1.4.11). Catalysed by phosphatidylinositol phospholipase C, delta: N7525_002957.
myo-Inositol 4-phosphate => myo-Inositol. myo-Inositol 4-phosphate + H2O <=> myo-Inositol + Orthophosphate (R01186, EC 3.1.3.25). Catalysed by myo-inositol-1(or 4)-monophosphatase: N7525_000077, N7525_003332.
1D-myo-Inositol 1,3,4,6-tetrakisphosphate => 1D-myo-Inositol 1,3,4,5,6-pentakisphosphate. ATP + 1D-myo-Inositol 1,3,4,6-tetrakisphosphate <=> ADP + 1D-myo-Inositol 1,3,4,5,6-pentakisphosphate (R03478, EC 2.7.1.140). Catalysed by inositol-polyphosphate multikinase: N7525_007103.
1D-myo-Inositol 1,3,4,5,6-pentakisphosphate => Phytic acid. Phytic acid + ADP <=> 1D-myo-Inositol 1,3,4,5,6-pentakisphosphate + ATP (R05202, EC 2.7.1.158). Catalysed by inositol-pentakisphosphate 2-kinase: N7525_005141.
Phytic acid => 1-Diphosinositol pentakisphosphate. ATP + Phytic acid <=> ADP + 1-Diphosinositol pentakisphosphate (R05799, EC 2.7.4.24). Catalysed by inositol-hexakisphosphate/diphosphoinositol-pentakisphosphate 1-kinase: N7525_000081.
1-Diphosinositol pentakisphosphate => 1D-myo-Inositol 1,5-bis(diphosphate) 2,3,4,6-tetrakisphosphate. ATP + 1-Diphosinositol pentakisphosphate <=> ADP + 1D-myo-Inositol 1,5-bis(diphosphate) 2,3,4,6-tetrakisphosphate (R10548, EC 2.7.4.21). Catalysed by inositol-hexakisphosphate 5-kinase: N7525_007259.
Phytic acid => 5-PP-InsP5. ATP + Phytic acid <=> ADP + 5-PP-InsP5 (R09087, EC 2.7.4.21). Catalysed by inositol-hexakisphosphate 5-kinase: N7525_007259.
5-PP-InsP5 => 1D-myo-Inositol 1,5-bis(diphosphate) 2,3,4,6-tetrakisphosphate. ATP + 5-PP-InsP5 <=> ADP + 1D-myo-Inositol 1,5-bis(diphosphate) 2,3,4,6-tetrakisphosphate (R08964, EC 2.7.4.24). Catalysed by inositol-hexakisphosphate/diphosphoinositol-pentakisphosphate 1-kinase: N7525_000081.
1D-myo-Inositol 1,3,4,5-tetrakisphosphate => 1D-myo-Inositol 1,3,4,5,6-pentakisphosphate. ATP + 1D-myo-Inositol 1,3,4,5-tetrakisphosphate <=> ADP + 1D-myo-Inositol 1,3,4,5,6-pentakisphosphate (R10953, EC 2.7.1.151). Catalysed by inositol-polyphosphate multikinase: N7525_007103.
D-myo-Inositol 1,4,5-trisphosphate => 1D-myo-Inositol 1,4,5,6-tetrakisphosphate. ATP + D-myo-Inositol 1,4,5-trisphosphate <=> ADP + 1D-myo-Inositol 1,4,5,6-tetrakisphosphate (R05800, EC 2.7.1.151). Catalysed by inositol-polyphosphate multikinase: N7525_007103.
1D-myo-Inositol 1,4,5,6-tetrakisphosphate => 1D-myo-Inositol 1,3,4,5,6-pentakisphosphate. ATP + 1D-myo-Inositol 1,4,5,6-tetrakisphosphate <=> ADP + 1D-myo-Inositol 1,3,4,5,6-pentakisphosphate (R05801, EC 2.7.1.151). Catalysed by inositol-polyphosphate multikinase: N7525_007103.
1-Phosphatidyl-D-myo-inositol 4,5-bisphosphate => 1-Phosphatidyl-1D-myo-inositol 4-phosphate. 1-Phosphatidyl-D-myo-inositol 4,5-bisphosphate + H2O <=> 1-Phosphatidyl-1D-myo-inositol 4-phosphate + Orthophosphate (R04404, EC 3.1.3.36). Catalysed by inositol polyphosphate 5-phosphatase INPP5B/F: N7525_004818; synaptojanin: N7525_009300.
1-Phosphatidyl-D-myo-inositol => 1-Phosphatidyl-1D-myo-inositol 3-phosphate. ATP + 1-Phosphatidyl-D-myo-inositol <=> ADP + 1-Phosphatidyl-1D-myo-inositol 3-phosphate (R03362, EC 2.7.1.137). Catalysed by phosphatidylinositol 3-kinase: N7525_008464.
1-Phosphatidyl-1D-myo-inositol 3-phosphate => 1-Phosphatidyl-1D-myo-inositol 3,5-bisphosphate. ATP + 1-Phosphatidyl-1D-myo-inositol 3-phosphate <=> ADP + 1-Phosphatidyl-1D-myo-inositol 3,5-bisphosphate (R05802, EC 2.7.1.150). Catalysed by 1-phosphatidylinositol-3-phosphate 5-kinase: N7525_000409.
1-Phosphatidyl-1D-myo-inositol 3,5-bisphosphate => 1-Phosphatidyl-1D-myo-inositol 5-phosphate. 1-Phosphatidyl-1D-myo-inositol 3,5-bisphosphate + H2O <=> 1-Phosphatidyl-1D-myo-inositol 5-phosphate + Orthophosphate (R10928, EC 3.1.3.95). Catalysed by myotubularin-related protein 6/7/8: N7525_000776.
Phosphatidylinositol-3,4,5-trisphosphate => 1-Phosphatidyl-1D-myo-inositol 3,4-bisphosphate. Phosphatidylinositol-3,4,5-trisphosphate + H2O <=> 1-Phosphatidyl-1D-myo-inositol 3,4-bisphosphate + Orthophosphate (R09827, EC 3.1.3.36). Catalysed by inositol polyphosphate 5-phosphatase INPP5B/F: N7525_004818; synaptojanin: N7525_009300.
1-Phosphatidyl-1D-myo-inositol 4-phosphate => 1,2-Diacyl-sn-glycerol + 1D-myo-Inositol 1,4-bisphosphate. 1-Phosphatidyl-1D-myo-inositol 4-phosphate + H2O <=> 1D-myo-Inositol 1,4-bisphosphate + 1,2-Diacyl-sn-glycerol (R10952, EC 3.1.4.11). Catalysed by phosphatidylinositol phospholipase C, delta: N7525_002957.
1-Phosphatidyl-D-myo-inositol => 1-Phosphatidyl-1D-myo-inositol 5-phosphate. ATP + 1-Phosphatidyl-D-myo-inositol <=> ADP + 1-Phosphatidyl-1D-myo-inositol 5-phosphate (R10951, EC 2.7.1.150). Catalysed by 1-phosphatidylinositol-3-phosphate 5-kinase: N7525_000409.

## Other genes on the map
N7525_005117: calmodulin [K02183]
N7525_007180: uncharacterized protein [K02677; EC 2.7.11.13]

The pathway described above: Phosphatidylinositol signaling system - Penicillium rubens
KEGG pathway pcs04070
Class: Environmental Information Processing > Signal transduction
